3-deoxy-D-manno-octulosonate biosynthesis in Vibrio qinghaiensis

Class: Carbohydrate biosynthesis. Proteins placed by automatic annotation (unreviewed entries).

Sub-pathway: 3-deoxy-D-manno-octulosonate from D-ribulose 5-phosphate
Step 2 of 3: 3-deoxy-8-phosphooctulonate synthase (EC 2.5.1.55). Genes: kdsA (CCZ37_09440, A0A223MZ27)
  D-arabinose 5-phosphate + phosphoenolpyruvate + H2O = 3-deoxy-alpha-D-manno-2-octulosonate-8-phosphate + phosphate [RHEA:14053]
